Organism: Magnolia biondii
Source: MapMan bin assignment (PLAZA 5.0)

Metallothionein (6):
MBI07_g30176_MAGBIO, MBI14_g20107_MAGBIO, MBI06_g04174_MAGBIO, MBI14_g20106_MAGBIO, MBI13_g34921_MAGBIO, MBI17_g25955_MAGBIO

MapMan bin: External stimuli response > toxic compounds > heavy metal
Identifier: 26.7.1
Parent bin: External stimuli response > toxic compounds
Child terms with annotated genes: External stimuli response > toxic compounds > heavy metal > metallothionein (6)
